Peptidoglycan recycling in Yersinia canariae

Class: Cell wall biogenesis. Proteins placed by automatic annotation (unreviewed entries).

Member: N-acetylglucosamine kinase (EC 2.7.1.59). Genes: nagK (F0T03_09140, A0A857EZA5)
  N-acetyl-D-glucosamine + ATP = N-acetyl-D-glucosamine 6-phosphate + ADP + H(+) [RHEA:17417]
Member: anhydro-N-acetylmuramic acid kinase (EC 2.7.1.170). Genes: anmK (F0T03_10360, A0A857EYP6)
  1,6-anhydro-N-acetyl-beta-muramate + ATP + H2O = N-acetyl-D-muramate 6-phosphate + ADP + H(+) [RHEA:24952]
Member: N-acetylmuramic acid 6-phosphate etherase (EC 4.2.1.126). Genes: murQ (F0T03_05600, A0A857EY42)
  N-acetyl-D-muramate 6-phosphate + H2O = N-acetyl-D-glucosamine 6-phosphate + (R)-lactate [RHEA:26410]
Member: UDP-N-acetylmuramate L-alanyl-gamma-D-glutamyl-meso-2,6-diaminoheptanedioate ligase (EC 6.3.2.45). Genes: mpl (F0T03_02625, A0A857EV09)
  UDP-N-acetyl-alpha-D-muramate + L-alanyl-gamma-D-glutamyl-meso-2,6-diaminopimelate + ATP = UDP-N-acetyl-alpha-D-muramoyl-L-alanyl-gamma-D-glutamyl-meso-2,6-diaminopimelate + ADP + phosphate + H(+) [RHEA:29563]
Other members. Genes: nagZ (F0T03_09100, A0A857EY11)
